Organism: Actinokineospora bangkokensis. Proteins placed by automatic annotation (unreviewed entries).

Member: phosphoenolpyruvate guanylyltransferase (EC 2.7.7.105). Genes: fbiD (BJP25_25890, A0A1Q9LHV8)
  phosphoenolpyruvate + GTP + H(+) = enolpyruvoyl-2-diphospho-5'-guanosine + diphosphate [RHEA:30519]

Pathway: coenzyme F420 biosynthesis (cofactor biosynthesis) in Actinokineospora bangkokensis.
